L-proline degradation into L-glutamate in Streptomyces paromomycinus

Class: Amino-acid degradation. Proteins placed by automatic annotation (unreviewed entries).

Sub-pathway: L-glutamate from L-proline
Step 1 of 2: proline dehydrogenase (EC 1.5.5.2). Genes: GKJPGBOP_02477 (A0A401W0D7)
  L-proline + a quinone = (S)-1-pyrroline-5-carboxylate + a quinol + H(+) [RHEA:23784]
Step 2 of 2: L-glutamate gamma-semialdehyde dehydrogenase (EC 1.2.1.88). Genes: putA (GKJPGBOP_02476, A0A401W0J5)
  L-glutamate 5-semialdehyde + NAD(+) + H2O = L-glutamate + NADH + 2 H(+) [RHEA:30235]
